Organism: Paenacidovorax monticola. Proteins placed by automatic annotation (unreviewed entries).

Member: preQ1 synthase (EC 1.7.1.13). Genes: queF (H9L24_09740, A0A7H0HKC7)
  7-aminomethyl-7-carbaguanine + 2 NADP(+) = 7-cyano-7-carbaguanine + 2 NADPH + 3 H(+) [RHEA:13409]
Member: tRNA-guanosine(34) preQ1 transglycosylase (EC 2.4.2.29). Genes: tgt (H9L24_18425, A0A7H0HEB0)
  7-aminomethyl-7-carbaguanine + guanosine(34) in tRNA = 7-aminomethyl-7-carbaguanosine(34) in tRNA + guanine [RHEA:24104]
Member: S-adenosylmethionine:tRNA ribosyltransferase-isomerase (EC 2.4.99.17). Genes: queA (H9L24_12905, A0A7H0HBU4)
  7-aminomethyl-7-carbaguanosine(34) in tRNA + S-adenosyl-L-methionine = epoxyqueuosine(34) in tRNA + adenine + L-methionine + 2 H(+) [RHEA:32155]

Pathway: tRNA-queuosine biosynthesis (trna modification) in Paenacidovorax monticola.
